A KEGG organism pathway
Organism: Limnospira platensis (Prokaryotes > Bacteria > Cyanobacteriota > Limnospira)
Genes are placed on KEGG's reference pathway by orthology. The organism may not use every step.

[Reaction sequence 1]
1. Sulfate <=> Adenylyl sulfate. ATP + Sulfate <=> Diphosphate + Adenylyl sulfate (R00529, EC 2.7.7.4). Catalysed by sulfate adenylyltransferase: NIES39_A06770.
2. Adenylyl sulfate => 3'-Phosphoadenylyl sulfate. ATP + Adenylyl sulfate <=> ADP + 3'-Phosphoadenylyl sulfate (R00509, EC 2.7.1.25). Catalysed by adenylylsulfate kinase: cysC (NIES39_A01770).
3. 3'-Phosphoadenylyl sulfate => Sulfite. Thioredoxin + 3'-Phosphoadenylyl sulfate <=> Thioredoxin disulfide + Sulfite + Adenosine 3',5'-bisphosphate (R02021, EC 1.8.4.8). Catalysed by phosphoadenosine phosphosulfate reductase: cysH (NIES39_J01100).
4. Sulfite <=> Hydrogen sulfide. Hydrogen sulfide + 6 Oxidized ferredoxin + 3 H2O <=> Sulfite + 6 Reduced ferredoxin + 6 H+ (R00859, EC 1.8.7.1). Catalysed by sulfite reductase (ferredoxin): sir (NIES39_A07250).

[Reaction sequence 2]
1. L-Serine => O-Acetyl-L-serine. L-Serine + Acetyl-CoA <=> O-Acetyl-L-serine + CoA (R00586, EC 2.3.1.30). Catalysed by serine O-acetyltransferase: cysE (NIES39_E00610), NIES39_M01460.
2. O-Acetyl-L-serine + Hydrogen sulfide => L-Cysteine. O-Acetyl-L-serine + Hydrogen sulfide <=> L-Cysteine + Acetate (R00897, EC 2.5.1.47). Catalysed by cysteine synthase: NIES39_F00550, cysK (NIES39_M01450), cysK (NIES39_Q02980).

[Further reactions]
Sulfate <=> Adenylyl sulfate. ADP + Sulfate <=> Orthophosphate + Adenylyl sulfate (R00530, EC 2.7.7.5). Catalysed by sulfate adenylyltransferase (ADP) / ATP adenylyltransferase: NIES39_J01140.
3'-Phosphoadenylyl sulfate => Adenylyl sulfate. 3'-Phosphoadenylyl sulfate + H2O <=> Adenylyl sulfate + Orthophosphate (R00508, EC 3.1.3.7). Catalysed by 3'(2'), 5'-bisphosphate nucleotidase: NIES39_B00270.
Hydrogen sulfide => Polysulfide. n Hydrogen sulfide + n Quinone <=> Polysulfide + n Hydroquinone (R10152, EC 1.8.5.4). Catalysed by sulfide:quinone oxidoreductase: NIES39_L02120.
Thiosulfate => Sulfite. Thiosulfate + Cyanide ion <=> Sulfite + Thiocyanate (R01931, EC 2.8.1.1). Catalysed by thiosulfate/3-mercaptopyruvate sulfurtransferase: NIES39_L00930.

[Other genes on the map]
NIES39_M01400: putative sulfate ABC transport substrate protein [K23163]
NIES39_M01390: putative sulfate ABC transport permease protein [K02046]
NIES39_M01380: putative sulfate ABC transport permease protein [K02047]
NIES39_M01420: putative sulfate ABC transporter ATP-binding protein [K02045; EC 7.3.2.3]

[Compounds on the reference map, across all species]
Acetate; Succinate; 3'-Phosphoadenylyl sulfate; Adenosine 3',5'-bisphosphate; Sulfate; L-Serine; Acetaldehyde; Sulfur; Sulfite; L-Cysteine; L-Homocysteine; Adenylyl sulfate; Taurine; L-Homoserine; Hydrogen sulfide; Thiosulfate; Methanethiol; Dimethyl sulfide; O-Acetyl-L-serine; O-Succinyl-L-homoserine; Trithionate; Tetrathionate; 2-(Methylthio)ethanesulfonate; S,S-Dimethyl-beta-propiothetin; 3-(Methylthio)propanoate; Dimethyl sulfone; Dimethyl sulfoxide; Methanesulfonic acid; Alkanesulfonate; S-Sulfanylglutathione; Polysulfide; 3-(Methylthio)propanoyl-CoA; 3-(Methylthio)acryloyl-CoA; Protein-trisulfide

The pathway described above: Sulfur metabolism - Limnospira platensis
KEGG pathway arp00920
Class: Metabolism > Energy metabolism

Sulfur is an essential element for life and the metabolism of organic sulfur compounds plays an important role in the global sulfur cycle. Sulfur occurs in various oxidation states ranging from +6 in sulfate to -2 in sulfide (H2S). Sulfate reduction can occur in both an energy consuming assimilatory pathway and an energy producing dissimilatory pathway. The assimilatory pathway, which is found in a wide range of organisms, produces reduced sulfur compounds for the biosynthesis of S-containing amino acids and does not lead to direct excretion of sulfide. In the dissimilatory pathway, which is restricted to obligatory anaerobic bacterial and archaeal lineages, sulfate (or sulfur) is the terminal electron acceptor of the respiratory chain producing large quantities of inorganic sulfide. Both pathways start from the activation of sulfate by reaction with ATP to form adenylyl sulfate (APS). In the assimilatory pathway APS is converted to 3'-phosphoadenylyl sulfate (PAPS) and then reduced to sulfite, and sulfite is further reduced to sulfide by the assimilatory sulfite reductase. In the dissimilatory pathway APS is directly reduced to sulfite, and sulfite is further reduced to sulfide by the dissimilatory sulfite reductase. The capacity for oxidation of sulfur is quite widespread among bacteria and archaea, comprising phototrophs and chemolithoautotrophs. The SOX (sulfur-oxidation) system is a well-known sulfur oxidation pathway and is found in both photosynthetic and non-photosynthetic sulfur-oxidizing bacteria. Green sulfur bacteria and purple sulfur bacteria carry out anoxygenic photosynthesis with reduced sulfur compounds such as sulfide and elemental sulfur, as well as thiosulfate (in some species with the SOX system), as the electron donor for photoautotrophic growth. In some chemolithoautotrophic sulfur oxidizers (such as Thiobacillus denitrificans), it has been suggested that dissimilatory sulfur reduction enzymes operate in the reverse direction, forming a sulfur oxidation pathway from sulfite to APS and then to sulfate.

[Modules complete in this genome]
Cysteine biosynthesis, serine => cysteine (M00021)
Assimilatory sulfate reduction, sulfate => H2S (M00176)

[Related pathways]
Glycine, serine and threonine metabolism; Cysteine and methionine metabolism; Methane metabolism; Other carbon fixation pathways
